Pathway: RNA polymerase - Campylobacter molothri
KEGG pathway cmol03020
Organism: Campylobacter molothri (Prokaryotes > Bacteria > Campylobacterota > Campylobacter)
Projected from a reference pathway through KEGG orthologs, so not all of it need apply to this organism.
Only part of this genome's gene assignments is listed here.
Class: Genetic Information Processing > Transcription

Genes
rpoA (CMOL_1208): DNA-directed RNA polymerase subunit alpha [K03040; EC 2.7.7.6]
rpoB (CMOL_0260): DNA-directed RNA polymerase subunit beta [K03043; EC 2.7.7.6]
rpoC (CMOL_0261): DNA-directed RNA polymerase subunit beta' [K03046; EC 2.7.7.6]
rpoZ (CMOL_0358): DNA-directed RNA polymerase subunit omega [K03060; EC 2.7.7.6]
